L-arginine biosynthesis in Botrimarina hoheduenensis

Class: Amino-acid biosynthesis. Proteins placed by automatic annotation (unreviewed entries).

Sub-pathway: N(2)-acetyl-L-ornithine from L-glutamate
Step 1 of 4: amino-acid N-acetyltransferase (EC 2.3.1.1); glutamate N-acetyltransferase (EC 2.3.1.35). Genes: argJ (Pla111_04470, A0A5C5WFX9)
  L-glutamate + acetyl-CoA = N-acetyl-L-glutamate + CoA + H(+) [RHEA:24292]
  N(2)-acetyl-L-ornithine + L-glutamate = N-acetyl-L-glutamate + L-ornithine [RHEA:15349]
Step 2 of 4: acetylglutamate kinase (EC 2.7.2.8). Genes: argB (Pla111_12910, A0A5C5WDB9)
  N-acetyl-L-glutamate + ATP = N-acetyl-L-glutamyl 5-phosphate + ADP [RHEA:14629]
Step 3 of 4: N-acetyl-gamma-glutamyl-phosphate reductase (EC 1.2.1.38). Genes: argC (Pla111_04460, A0A5C5WF05)
  N-acetyl-L-glutamate 5-semialdehyde + phosphate + NADP(+) = N-acetyl-L-glutamyl 5-phosphate + NADPH + H(+) [RHEA:21588]
Step 4 of 4: acetylornithine transaminase (EC 2.6.1.11). Genes: argD (Pla111_12920, A0A5C5WBX5)
  N(2)-acetyl-L-ornithine + 2-oxoglutarate = N-acetyl-L-glutamate 5-semialdehyde + L-glutamate [RHEA:18049]

Sub-pathway: carbamoyl phosphate from bicarbonate
Step 1 of 1: carbamoyl-phosphate synthase (glutamine-hydrolyzing) (EC 6.3.5.5). Genes: carA (Pla111_09470, A0A5C5W9P2)
  hydrogencarbonate + L-glutamine + 2 ATP + H2O = carbamoyl phosphate + L-glutamate + 2 ADP + phosphate + 2 H(+) [RHEA:18633]
  L-glutamine + H2O = L-glutamate + NH4(+) [RHEA:15889]
Step 1 of 1: carbamoyl-phosphate synthase (glutamine-hydrolyzing) (EC 6.3.5.5); carbamoyl-phosphate synthase (ammonia) (EC 6.3.4.16). Genes: carB (Pla111_09620, A0A5C5WB94)
  hydrogencarbonate + L-glutamine + 2 ATP + H2O = carbamoyl phosphate + L-glutamate + 2 ADP + phosphate + 2 H(+) [RHEA:18633]
  hydrogencarbonate + NH4(+) + 2 ATP = carbamoyl phosphate + 2 ADP + phosphate + 2 H(+) [RHEA:18029]

Sub-pathway: L-arginine from L-ornithine and carbamoyl phosphate
Step 2 of 3: argininosuccinate synthase (EC 6.3.4.5). Genes: argG (Pla111_00120, A0A5C5WDS3)
  L-citrulline + L-aspartate + ATP = 2-(N(omega)-L-arginino)succinate + AMP + diphosphate + H(+) [RHEA:10932]
Step 3 of 3: argininosuccinate lyase (EC 4.3.2.1). Genes: argH (Pla111_19600, A0A5C5W7K6)
  2-(N(omega)-L-arginino)succinate = fumarate + L-arginine [RHEA:24020]
